PpGpp biosynthesis in Nonomuraea jabiensis

Class: Purine metabolism. Proteins placed by automatic annotation (unreviewed entries).

Sub-pathway: ppGpp from GTP
Step 1 of 2: GTP diphosphokinase (EC 2.7.6.5). Genes: HD596_010862 (A0A7W9LHK2)
  GTP + ATP = guanosine 3'-diphosphate 5'-triphosphate + AMP [RHEA:22088]
